Organism: Tannerella sp. oral taxon BU063 isolate Cell 6/7/9. Proteins placed by automatic annotation (unreviewed entries).

Sub-pathway: pyridoxine 5'-phosphate from D-erythrose 4-phosphate
Step 2 of 5: 4-phosphoerythronate dehydrogenase (EC 1.1.1.290). Genes: pdxB (T231_15700, W2CL27)
  4-phospho-D-erythronate + NAD(+) = (R)-3-hydroxy-2-oxo-4-phosphooxybutanoate + NADH + H(+) [RHEA:18829]
Step 3 of 5: phosphoserine transaminase (EC 2.6.1.52). Genes: serC (T231_09085, W2CRB4)
  O-phospho-L-serine + 2-oxoglutarate = 3-phosphooxypyruvate + L-glutamate [RHEA:14329]
  4-(phosphooxy)-L-threonine + 2-oxoglutarate = (R)-3-hydroxy-2-oxo-4-phosphooxybutanoate + L-glutamate [RHEA:16573]
Step 5 of 5: pyridoxine 5'-phosphate synthase (EC 2.6.99.2). Genes: pdxJ (T231_18585, W2CJ90)
  3-amino-2-oxopropyl phosphate + 1-deoxy-D-xylulose 5-phosphate = pyridoxine 5'-phosphate + phosphate + 2 H2O + H(+) [RHEA:15265]

Pathway: pyridoxine 5'-phosphate biosynthesis (cofactor biosynthesis) in Tannerella sp. oral taxon BU063 isolate Cell 6/7/9.
